NAD Metabolism in Treponema lecithinolyticum ATCC 700332
Subsystem of EMBL GEMs Treponema lecithinolyticum ATCC 700332, a genome-scale metabolic model of Treponema lecithinolyticum ATCC 700332. It holds 3 reactions and 3 genes.
The model file names no subsystems; reactions are grouped by the subsystem or pathway that their identifiers have in BiGG, VMH, KEGG or MetaCyc, so a group may be only a fragment of its pathway.

1. Nicotinate-mononucleotide adenylyltransferase, EC 6.3.5.1
   ATP + Deamino-NAD+ + L-Glutamine + H2O → AMP + L-Glutamate + H+ + NAD+ + Diphosphate  (cytosol)
   Genes: HMPREF9193_RS02620 [WP_021686507_1]

2. Nicotinamide ribonucleotide phosphohydrolase, EC 3.1.3.5
   H2O + NMN → Phosphate + N Ribosylnicotinamide C11H15N2O5  (cytosol)
   Genes: surE [WP_021687819_1]

3. Purine nucleoside phosphorylase, EC 2.4.2.1
   Phosphate + N Ribosylnicotinamide C11H15N2O5 ⇌ H+ + Nicotinamide + Alpha-D-Ribose 1-phosphate  (cytosol)
   Genes: deoD [WP_021687835_1]

Genes: HMPREF9193_RS02620, surE, deoD